L-tryptophan degradation via kynurenine pathway in Leifsonia aquatica

Class: Amino-acid degradation. Proteins placed by automatic annotation (unreviewed entries).

Sub-pathway: L-kynurenine from L-tryptophan
Step 1 of 2: tryptophan 2,3-dioxygenase (EC 1.13.11.11). Genes: kynA (FHX33_003512, A0A7W4YK34)
  L-tryptophan + O2 = N-formyl-L-kynurenine [RHEA:24536]
